Organism: Ruminiclostridium herbifermentans. Proteins placed by automatic annotation (unreviewed entries).

Sub-pathway: sirohydrochlorin from precorrin-2
Step 1 of 1: precorrin-2 dehydrogenase (EC 1.3.1.76). Genes: cobK (EHE19_016085, A0A4U7J7V6)
  precorrin-2 + NAD(+) = sirohydrochlorin + NADH + 2 H(+) [RHEA:15613]

Sub-pathway: cob(II)yrinate a,c-diamide from sirohydrochlorin (anaerobic route)
Step 6 of 10: cobalt-precorrin-5B (C(1))-methyltransferase (EC 2.1.1.195). Genes: cbiD (EHE19_016115, A0A4U7J9X4)
  Co-precorrin-5B + S-adenosyl-L-methionine = Co-precorrin-6A + S-adenosyl-L-homocysteine [RHEA:26285]
Step 10 of 10: cobyrinate a,c-diamide synthase (glutamine-hydrolyzing) (EC 6.3.5.11). Genes: cbiA (EHE19_016050, A0A4U7J7U8)
  cob(II)yrinate + 2 L-glutamine + 2 ATP + 2 H2O = cob(II)yrinate a,c diamide + 2 L-glutamate + 2 ADP + 2 phosphate + 2 H(+) [RHEA:26289]

Sub-pathway: adenosylcobalamin from cob(II)yrinate a,c-diamide
Step 5 of 7: adenosylcobinamide-phosphate guanylyltransferase (EC 2.7.7.62); adenosylcobinamide kinase (EC 2.7.1.156). Genes: cobU (EHE19_002420, A0A4U7JJD1)
  adenosylcob(III)inamide phosphate + GTP + H(+) = adenosylcob(III)inamide-GDP + diphosphate [RHEA:22712]
  adenosylcob(III)inamide + ATP = adenosylcob(III)inamide phosphate + ADP + H(+) [RHEA:15769]
  adenosylcob(III)inamide + GTP = adenosylcob(III)inamide phosphate + GDP + H(+) [RHEA:15765]
Step 7 of 7: adenosylcobinamide-GDP ribazoletransferase (EC 2.7.8.26). Genes: cobS (EHE19_002425, A0A4U7JFB3)
  alpha-ribazole 5'-phosphate + adenosylcob(III)inamide-GDP = adenosylcob(III)alamin 5'-phosphate + GMP + H(+) [RHEA:23560]
  alpha-ribazole + adenosylcob(III)inamide-GDP = adenosylcob(III)alamin + GMP + H(+) [RHEA:16049]

Not placed at a step:
Member: threonine-phosphate decarboxylase (EC 4.1.1.81). Genes: EHE19_016040 (A0A4U7JAG7)
  O-phospho-L-threonine + H(+) = (R)-1-aminopropan-2-yl phosphate + CO2 [RHEA:11492]
Other members. Genes: EHE19_016025 (A0A4U7J7V7), cobM (EHE19_016105, A0A4U7J7V8), cbiM (EHE19_016135, A0A4U7J7W7), cbiN (EHE19_016130, A0A4U7J7X7), cobD (EHE19_016045, A0A4U7J8F0), EHE19_016055 (A0A4U7JA40), cobI (EHE19_016110, A0A4U7JA49), cobQ (EHE19_016035, A0A4U7JCB5), cobJ (EHE19_016090, A0A4U7JCC3), cobQ (EHE19_000545, A0A4U7JGX6), cobD (EHE19_000550, A0A4U7JKN7)

Pathway: adenosylcobalamin biosynthesis (cofactor biosynthesis) in Ruminiclostridium herbifermentans.
